Viral life cycle - HIV-1 - Tripterygium wilfordii (thunder duke vine)
KEGG pathway twl03250
Organism: Tripterygium wilfordii (thunder duke vine) (Eukaryotes > Plants > Eudicots > Bittersweet family)
Genes are placed on KEGG's reference pathway by orthology. The organism may not use every step.
Class: Genetic Information Processing > Information processing in viruses

[Interactions and regulation (reference wiring, genes placed by orthology)]
- 119993325 [RAN] group (119993325 [RAN], 119995951 [RAN], 120005129 [RAN], 120005825 [RAN]) binds 119993378 [XPO1]/119995921 [XPO1]/120016868 [XPO1].

[Genes]
- 119991999: histone acetyltransferase HAC1-like isoform X1 [K04498; EC 2.3.1.48]
- 120008106: histone acetyltransferase HAC1-like [K04498; EC 2.3.1.48]
- 120010938: histone acetyltransferase HAC1-like isoform X1 [K04498; EC 2.3.1.48]
- 120010675: histone acetyltransferase GCN5-like isoform X1 [K06062; EC 2.3.1.48]
- 119993325: GTP-binding nuclear protein Ran-3 [K07936]
- 119995951: GTP-binding nuclear protein Ran1B-like [K07936]
- 120005129: GTP-binding nuclear protein Ran-3-like [K07936]
- 120005825: GTP-binding nuclear protein Ran-A1-like [K07936]
- 120012837: peptidyl-prolyl cis-trans isomerase Pin1-like [K09578; EC 5.2.1.8]
- 120015185: peptidyl-prolyl cis-trans isomerase Pin1 [K09578; EC 5.2.1.8]
- 119988275: chromatin structure-remodeling complex protein BSH [K11648]
- 119980573: protein ELC-like [K12183]
- 119989901: protein ELC-like [K12183]
- 120005433: protein ELC-like [K12183]
- 120010954: protein ELC-like [K12183]
- 119992639: vacuolar protein sorting-associated protein 32 homolog 2-like [K12194]
- 119996043: vacuolar protein sorting-associated protein 32 homolog 2-like isoform X1 [K12194]
- 119996044: vacuolar protein sorting-associated protein 32 homolog 2-like [K12194]
- 120006109: vacuolar protein sorting-associated protein 32 homolog 2 [K12194]
- 119992257: vacuolar protein sorting-associated protein 20 homolog 2-like [K12195]
- 120001723: vacuolar protein sorting-associated protein 20 homolog 2 [K12195]
- 119991955: protein SUPPRESSOR OF K(+) TRANSPORT GROWTH DEFECT 1 [K12196]
- 120001517: protein SUPPRESSOR OF K(+) TRANSPORT GROWTH DEFECT 1-like [K12196]
- 120001452: vacuolar-sorting protein BRO1-like [K12200]
- 120016495: vacuolar-sorting protein BRO1-like [K12200]
- 119993378: protein EXPORTIN 1A-like [K14290]
- 119995921: protein EXPORTIN 1A-like [K14290]
- 120016868: protein EXPORTIN 1A isoform X1 [K14290]
- 119986246: cleavage and polyadenylation specificity factor subunit 6/7 [K14398]
- 119989112: cleavage and polyadenylation specificity factor subunit 6/7 [K14398]
- 119991076: cleavage and polyadenylation specificity factor subunit 6/7 [K14398]
- 120000087: cleavage and polyadenylation specificity factor subunit 6/7 [K14398]
- 120007457: cleavage and polyadenylation specificity factor subunit 6/7 [K14398]
- 119980599: transcription elongation factor SPT4 [K15171]
- 120016871: putative transcription elongation factor SPT5 homolog 1 [K15172]
- 120007138: deoxynucleoside triphosphate triphosphohydrolase SAMHD1 homolog [K22544; EC 3.1.5.-]
- 120008491: deoxynucleoside triphosphate triphosphohydrolase SAMHD1 homolog [K22544; EC 3.1.5.-]
